Carbohydrate-active enzymes of one genome, by CAZy family (locus or protein name [GenBank protein]).
Glycoside Hydrolases (GH) in 41 proteins; GlycosylTransferases (GT) in 25 proteins; Carbohydrate Esterases (CE) in 3 proteins; Carbohydrate-Binding Modules (CBM) in 10 proteins

GH1
  TPNKR7_00370 [BGG57123.1]
  TPNKR7_18230 (BgaS) [BGG58909.1]
GH3
  TPNKR7_01670 [BGG57253.1]
  TPNKR7_08430 [BGG57929.1]
  TPNKR7_11820 [BGG58268.1]
  TPNKR7_10070 (NagZ) [BGG58093.1]
  TPNKR7_03150 [BGG57401.1]
GH4
  TPNKR7_11070 (AglA) [BGG58193.1]
GH5
  TPNKR7_18210 [BGG58907.1]
GH13
  TPNKR7_18480 (MgT) [BGG58934.1]
  TPNKR7_18800 [BGG58966.1]
  TPNKR7_14240 [BGG58510.1]
  TPNKR7_13920 [BGG58478.1]
  TPNKR7_03650 (AglB) [BGG57451.1]
GH16
  TPNKR7_03140 [BGG57400.1]
  TPNKR7_08410 [BGG57927.1]
GH18
  TPNKR7_03170 [BGG57403.1]
GH20
  TPNKR7_06080 [BGG57694.1]
GH23
  TPNKR7_13370 [BGG58423.1]
  TPNKR7_12590 [BGG58345.1]
GH30
  TPNKR7_08570 [BGG57943.1]
GH31
  TPNKR7_12100 (YihQ) [BGG58296.1]
  TPNKR7_18110 (MalA) [BGG58897.1]
GH35
  TPNKR7_02140 [BGG57300.1]
  TPNKR7_02120 [BGG57298.1]
GH36
  TPNKR7_05150 (GalA) [BGG57601.1]
GH38
  TPNKR7_09930 [BGG58079.1]
GH42
  TPNKR7_05130 [BGG57599.1]
GH57
  TPNKR7_11890 [BGG58275.1]
GH65
  TPNKR7_16680 [BGG58754.1]
GH85+CBM32
  TPNKR7_09970 [BGG58083.1]
GH94
  TPNKR7_02150 [BGG57301.1]
GH130
  TPNKR7_18200 [BGG58906.1]
  TPNKR7_15160 [BGG58602.1]
GH144
  TPNKR7_02250 [BGG57311.1]
  TPNKR7_02240 [BGG57310.1]
GH161
  TPNKR7_08420 [BGG57928.1]
GH171
  TPNKR7_10080 [BGG58094.1]
GH191
  TPNKR7_07520 [BGG57838.1]
GT2
  TPNKR7_01520 [BGG57238.1]
  TPNKR7_11480 (fragment) [BGG58234.1]
  TPNKR7_11490 (fragment) [BGG58235.1]
  TPNKR7_17010 [BGG58787.1]
  TPNKR7_16930 [BGG58779.1]
GT4
  TPNKR7_01050 (Cap8L) [BGG57191.1]
  TPNKR7_07230 (PelF) [BGG57809.1]
  TPNKR7_01780 [BGG57264.1]
  TPNKR7_16830 [BGG58769.1]
  TPNKR7_18660 [BGG58952.1]
  TPNKR7_01830 [BGG57269.1]
  TPNKR7_01100 [BGG57196.1]
GT5
  TPNKR7_08660 [BGG57952.1]
GT26
  TPNKR7_19890 [BGG59075.1]
GT28
  TPNKR7_14650 (MurG) [BGG58551.1]
GT35
  TPNKR7_17890 [BGG58875.1]
GT51
  TPNKR7_11200 [BGG58206.1]
GT113
  TPNKR7_17030 [BGG58789.1]
GT119
  TPNKR7_14660 [BGG58552.1]
  TPNKR7_12640 [BGG58350.1]
GT121
  TPNKR7_06420 [BGG57728.1]
GTnc
  TPNKR7_01110 [BGG57197.1]
  TPNKR7_01170 [BGG57203.1]
  TPNKR7_16840 [BGG58770.1]
  TPNKR7_01250 [BGG57211.1]
CE7
  TPNKR7_08230 [BGG57909.1]
CE9
  TPNKR7_10180 (NagA) [BGG58104.1]
CE14
  TPNKR7_06320 (Bshb1) [BGG57718.1]
CBM4+CBM4
  TPNKR7_08540 [BGG57940.1]
CBM41+CBM48+GH13
  TPNKR7_17730 (PulA) [BGG58859.1]
CBM48+CBM48
  TPNKR7_15060 [BGG58592.1]
CBM48+CBM48+CBM48
  TPNKR7_14200 [BGG58506.1]
CBM48+GH13
  TPNKR7_07710 (GlgX) [BGG57857.1]
CBM50
  TPNKR7_09800 [BGG58066.1]
  TPNKR7_19810 [BGG59067.1]
  TPNKR7_19060 [BGG58992.1]

Together, these records describe Fervidobacterium gondwanense Kr-7.